Complex: Predicted complex CCDC107-KCNG1-PLD2-TRPM4
Organism: Homo sapiens
Complex Portal accession: CPX-20128

Components:
1. PLD2 (Phospholipase D2, UniProt O14939)
2. TRPM4 (Transient receptor potential cation channel subfamily M member 4, UniProt Q8TD43)
3. CCDC107 (Coiled-coil domain-containing protein 107, UniProt Q8WV48)
4. KCNG1 (Voltage-gated potassium channel regulatory subunit KCNG1, UniProt Q9UIX4)

hu.MAP: huMAP3_10018.1
Evidence: machine learning method evidence used in automatic assertion (ECO:0008004)